Organism: Micromonospora krabiensis. Proteins placed by automatic annotation (unreviewed entries).

Sub-pathway: (S)-malate from fumarate
Step 1 of 1: fumarate hydratase (EC 4.2.1.2). Genes: fumC (GA0070620_4822, A0A1C3N9J8)
  (S)-malate = fumarate + H2O [RHEA:12460]

Sub-pathway: isocitrate from oxaloacetate
Step 1 of 2: citrate synthase (unknown stereospecificity) (EC 2.3.3.16); citrate (Si)-synthase (EC 2.3.3.1). Genes: GA0070620_1686 (A0A1C3N0T9)
  oxaloacetate + acetyl-CoA + H2O = citrate + CoA + H(+) [RHEA:16845]
Step 2 of 2: aconitate hydratase (EC 4.2.1.3). Genes: GA0070620_6323 (A0A1C3NDQ6)
  citrate = D-threo-isocitrate [RHEA:10336]

Sub-pathway: succinyl-CoA from 2-oxoglutarate (dehydrogenase route)
Step 1 of 1: dihydrolipoyllysine-residue succinyltransferase (EC 2.3.1.61); oxoglutarate dehydrogenase (succinyl-transferring) (EC 1.2.4.2). Genes: GA0070620_5425 (A0A1C3NB62)
  N(6)-[(R)-dihydrolipoyl]-L-lysyl-[protein] + succinyl-CoA = N(6)-[(R)-S(8)-succinyldihydrolipoyl]-L-lysyl-[protein] + CoA [RHEA:15213]
  N(6)-[(R)-lipoyl]-L-lysyl-[protein] + 2-oxoglutarate + H(+) = N(6)-[(R)-S(8)-succinyldihydrolipoyl]-L-lysyl-[protein] + CO2 [RHEA:12188]

Sub-pathway: succinate from succinyl-CoA (ligase route)
Step 1 of 1: succinate--CoA ligase (ADP-forming) (EC 6.2.1.5); succinate--CoA ligase (GDP-forming) (EC 6.2.1.4). Genes: sucD (GA0070620_5262, A0A1C3NAR6), sucC (GA0070620_5261, A0A1C3NAU0)
  succinate + ATP + CoA = succinyl-CoA + ADP + phosphate [RHEA:17661]
  GTP + succinate + CoA = succinyl-CoA + GDP + phosphate [RHEA:22120]

Not placed at a step:
Other members. Genes: GA0070620_0841 (A0A1C3MYF0), GA0070620_3973 (A0A1C3N783)

Pathway: tricarboxylic acid cycle (carbohydrate metabolism) in Micromonospora krabiensis.
